Organism: Acidithiobacillus ferrooxidans ATCC 23270. Proteins placed by automatic annotation (unreviewed entries).

Sub-pathway: 5-aminolevulinate from L-glutamyl-tRNA(Glu)
Step 1 of 2: glutamyl-tRNA reductase (EC 1.2.1.70). Genes: hemA (AFE_2761, B7J8J0)
  (S)-4-amino-5-oxopentanoate + tRNA(Glu) + NADP(+) = L-glutamyl-tRNA(Glu) + NADPH + H(+) [RHEA:12344]

Sub-pathway: coproporphyrinogen-III from 5-aminolevulinate
Step 1 of 4: porphobilinogen synthase (EC 4.2.1.24). Genes: hemB (AFE_3298, B7JBH6)
  2 5-aminolevulinate = porphobilinogen + 2 H2O + H(+) [RHEA:24064]
Step 3 of 4: uroporphyrinogen-III synthase (EC 4.2.1.75). Genes: hemD (AFE_3299, B7JBH7)
  hydroxymethylbilane = uroporphyrinogen III + H2O [RHEA:18965]
Step 4 of 4: uroporphyrinogen decarboxylase (EC 4.1.1.37). Genes: hemE (AFE_0728, B7J624)
  uroporphyrinogen III + 4 H(+) = coproporphyrinogen III + 4 CO2 [RHEA:19865]

Sub-pathway: protoporphyrinogen-IX from coproporphyrinogen-III (AdoMet route)
Step 1 of 1: coproporphyrinogen dehydrogenase (EC 1.3.98.3). Genes: hemN (AFE_0134, B7J3N1)
  coproporphyrinogen III + 2 S-adenosyl-L-methionine = protoporphyrinogen IX + 2 5'-deoxyadenosine + 2 L-methionine + 2 CO2 [RHEA:15425]

Sub-pathway: protoporphyrinogen-IX from coproporphyrinogen-III (O2 route)
Step 1 of 1: coproporphyrinogen oxidase (EC 1.3.3.3). Genes: hemF (AFE_2263, B7J5Q0)
  coproporphyrinogen III + O2 + 2 H(+) = protoporphyrinogen IX + 2 CO2 + 2 H2O [RHEA:18257]

Pathway: protoporphyrin-IX biosynthesis (porphyrin-containing compound metabolism) in Acidithiobacillus ferrooxidans ATCC 23270.
